L-isoleucine biosynthesis in Nocardioides ganghwensis

Class: Amino-acid biosynthesis. Proteins placed by automatic annotation (unreviewed entries).

Sub-pathway: 2-oxobutanoate from pyruvate
Step 1 of 3: (R)-citramalate synthase (EC 2.3.3.21). Genes: EUA07_08195 (A0A4Q2SBV8)
  pyruvate + acetyl-CoA + H2O = (3R)-citramalate + CoA + H(+) [RHEA:19045]

Sub-pathway: L-isoleucine from 2-oxobutanoate
Step 1 of 4: acetolactate synthase (EC 2.2.1.6). Genes: ilvN (EUA07_08085, A0A4Q2SBU1), EUA07_08080 (A0A4Q2SBU5)
  2 pyruvate + H(+) = (2S)-2-acetolactate + CO2 [RHEA:25249]
Step 2 of 4: ketol-acid reductoisomerase (NADP(+)) (EC 1.1.1.86); ketol-acid reductoisomerase [NAD(P)(+)] (EC 1.1.1.383). Genes: ilvC (EUA07_08090, A0A4Q2SG86)
  (2R)-2,3-dihydroxy-3-methylbutanoate + NADP(+) = (2S)-2-acetolactate + NADPH + H(+) [RHEA:22068]
  (2R,3R)-2,3-dihydroxy-3-methylpentanoate + NADP(+) = (S)-2-ethyl-2-hydroxy-3-oxobutanoate + NADPH + H(+) [RHEA:13493]
Step 3 of 4: dihydroxy-acid dehydratase (EC 4.2.1.9). Genes: ilvD (EUA07_08040, A0A4Q2SFS6)
  (2R)-2,3-dihydroxy-3-methylbutanoate = 3-methyl-2-oxobutanoate + H2O [RHEA:24809]
  (2R,3R)-2,3-dihydroxy-3-methylpentanoate = (S)-3-methyl-2-oxopentanoate + H2O [RHEA:27694]
Step 4 of 4: branched-chain-amino-acid transaminase (EC 2.6.1.42). Genes: EUA07_08145 (A0A4V1RMK8)
  L-isoleucine + 2-oxoglutarate = (S)-3-methyl-2-oxopentanoate + L-glutamate [RHEA:24801]
  L-valine + 2-oxoglutarate = 3-methyl-2-oxobutanoate + L-glutamate [RHEA:24813]
  L-leucine + 2-oxoglutarate = 4-methyl-2-oxopentanoate + L-glutamate [RHEA:18321]

Not placed at a step:
Other members. Genes: EUA07_14675 (A0A4Q2SCH3)
